Protein modification > targeting peptide maturation > mitochondrion > MPP mitochondrial signal peptidase heterodimer > subunit beta
Oryza sativa ssp. indica, MapMan bin assignment (PLAZA 5.0)

Identifier: 18.11.2.2.2
Parent bin: Protein modification > targeting peptide maturation > mitochondrion > MPP mitochondrial signal peptidase heterodimer

Genes assigned to this bin (2):
- OsR498G0101869900.01
- OsR498G0305446900.01
